# Riboflavin metabolism - Citrifermentans bremense
KEGG pathway gbn00740
Organism: Citrifermentans bremense (Prokaryotes > Bacteria > Thermodesulfobacteriota > Citrifermentans)
The steps and any description are KEGG's general ones. This genome's genes are matched to them by orthology.
Class: Metabolism > Metabolism of cofactors and vitamins

Riboflavin biosynthesis, plants and bacteria, GTP => riboflavin/FMN/FAD (module M00125, partly present):
1) GTP => 2,5-Diamino-6-(5-phospho-D-ribosylamino)pyrimidin-4(3H)-one. GTP + 4 H2O <=> Formate + 2,5-Diamino-6-(5-phospho-D-ribosylamino)pyrimidin-4(3H)-one + 2 Orthophosphate (R00425, EC 3.5.4.25). Catalysed by 3,4-dihydroxy 2-butanone 4-phosphate synthase / GTP cyclohydrolase II: ribA_1 (GEOBRER4_11790), ribA_2 (GEOBRER4_29520).
2) 2,5-Diamino-6-(5-phospho-D-ribosylamino)pyrimidin-4(3H)-one => 5-Amino-6-(5'-phosphoribosylamino)uracil. 2,5-Diamino-6-(5-phospho-D-ribosylamino)pyrimidin-4(3H)-one + H2O <=> 5-Amino-6-(5'-phosphoribosylamino)uracil + Ammonia (R03459, EC 3.5.4.26). Catalysed by diaminohydroxyphosphoribosylaminopyrimidine deaminase / 5-amino-6-(5-phosphoribosylamino)uracil reductase: ribD (GEOBRER4_11770).
3) 5-Amino-6-(5'-phosphoribosylamino)uracil => 5-Amino-6-(5'-phospho-D-ribitylamino)uracil. 5-Amino-6-(5'-phospho-D-ribitylamino)uracil + NADP+ <=> 5-Amino-6-(5'-phosphoribosylamino)uracil + NADPH + H+ (R03458, EC 1.1.1.193). Catalysed by diaminohydroxyphosphoribosylaminopyrimidine deaminase / 5-amino-6-(5-phosphoribosylamino)uracil reductase: ribD.
4) 5-Amino-6-(5'-phospho-D-ribitylamino)uracil => 5-Amino-6-(1-D-ribitylamino)uracil. Reaction R07280. No gene is listed for this step.
5) New starting compound: D-Ribulose 5-phosphate => L-3,4-Dihydroxybutan-2-one 4-phosphate. D-Ribulose 5-phosphate <=> L-3,4-Dihydroxybutan-2-one 4-phosphate + Formate (R07281, EC 4.1.99.12). Catalysed by 3,4-dihydroxy 2-butanone 4-phosphate synthase / GTP cyclohydrolase II: ribA_1, ribA_2.
6) 5-Amino-6-(1-D-ribitylamino)uracil + L-3,4-Dihydroxybutan-2-one 4-phosphate => 6,7-Dimethyl-8-(D-ribityl)lumazine. 5-Amino-6-(1-D-ribitylamino)uracil + L-3,4-Dihydroxybutan-2-one 4-phosphate <=> 6,7-Dimethyl-8-(D-ribityl)lumazine + 2 H2O + Orthophosphate (R04457, EC 2.5.1.78). Catalysed by 6,7-dimethyl-8-ribityllumazine synthase: ribH (GEOBRER4_11800).
7) 6,7-Dimethyl-8-(D-ribityl)lumazine => Riboflavin. 2 6,7-Dimethyl-8-(D-ribityl)lumazine <=> Riboflavin + 5-Amino-6-(1-D-ribitylamino)uracil (R00066, EC 2.5.1.9). Catalysed by riboflavin synthase: ribE (GEOBRER4_11780).
8) Riboflavin => FMN. ATP + Riboflavin <=> ADP + FMN (R00549, EC 2.7.1.26). Catalysed by riboflavin kinase / FMN adenylyltransferase: ribF (GEOBRER4_16520).
9) FMN => FAD. ATP + FMN <=> Diphosphate + FAD (R00161, EC 2.7.7.2). Catalysed by riboflavin kinase / FMN adenylyltransferase: ribF.

Further reactions:
- Dimethylallyl phosphate + Reduced FMN => Prenylated FMNH2. Dimethylallyl phosphate + Reduced FMN <=> Prenylated FMNH2 + Orthophosphate (R11225, EC 2.5.1.129). Catalysed by flavin prenyltransferase: ubiX (GEOBRER4_02280).
- Dimethylallyl diphosphate => Dimethylallyl phosphate. Dimethylallyl diphosphate + H2O <=> Dimethylallyl phosphate + Orthophosphate (R12896, EC 3.6.1.-). Catalysed by ADP-ribose diphosphatase: nudF (GEOBRER4_35110).
